# Protein modification > disulfide bond formation > apoplast > atypical quiescin sulfhydryl oxidase (QSOX)

Organism: Arabidopsis thaliana
Source: MapMan bin assignment (Mercator4 X4, Ensembl Plants 39)

Genes assigned to this bin (2):
- QSOX1 (quiescin-sulfhydryl oxidase 1)
- QSOX2 (quiescin-sulfhydryl oxidase 2)

Identifier: 18.4.4.1
Parent bin: Protein modification > disulfide bond formation > apoplast
